Multi-process regulation > SnRK1-kinase regulatory system > SnRK1 protein kinase complex > regulatory subunit beta
Lonicera japonica, MapMan bin assignment (PLAZA 5.0)

Identifier: 27.3.1.2
Parent bin: Multi-process regulation > SnRK1-kinase regulatory system > SnRK1 protein kinase complex

Genes assigned to this bin (4):
Lj1A796T38, Lj2A257T61, Lj2A936G15, Lj2C257T7
